Carnitine metabolism in Rhizobium grahamii CCGE 502

Class: Amine and polyamine metabolism. Proteins placed by automatic annotation (unreviewed entries).

Member: carnitine 3-dehydrogenase (EC 1.1.1.108). Genes: RGCCGE502_15455 (S3HF15)
  carnitine + NAD(+) = 3-dehydrocarnitine + NADH + H(+) [RHEA:19265]
